Chorismate biosynthesis in Cutaneotrichosporon oleaginosum

Class: Metabolic intermediate biosynthesis. Proteins placed by automatic annotation (unreviewed entries).

Sub-pathway: chorismate from D-erythrose 4-phosphate and phosphoenolpyruvate
Step 1 of 7: 3-deoxy-7-phosphoheptulonate synthase (EC 2.5.1.54). Genes: CC85DRAFT_283669 (A0A0J0XTQ6)
  D-erythrose 4-phosphate + phosphoenolpyruvate + H2O = 7-phospho-2-dehydro-3-deoxy-D-arabino-heptonate + phosphate [RHEA:14717]
Step 6 of 7: 3-phosphoshikimate 1-carboxyvinyltransferase (EC 2.5.1.19); 3-dehydroquinate synthase (EC 4.2.3.4); 3-dehydroquinate dehydratase (EC 4.2.1.10); shikimate dehydrogenase (NADP(+)) (EC 1.1.1.25); shikimate kinase (EC 2.7.1.71). Genes: CC85DRAFT_327316 (A0A0J1B6L5)
  3-phosphoshikimate + phosphoenolpyruvate = 5-O-(1-carboxyvinyl)-3-phosphoshikimate + phosphate [RHEA:21256]
  7-phospho-2-dehydro-3-deoxy-D-arabino-heptonate = 3-dehydroquinate + phosphate [RHEA:21968]
  3-dehydroquinate = 3-dehydroshikimate + H2O [RHEA:21096]
  shikimate + NADP(+) = 3-dehydroshikimate + NADPH + H(+) [RHEA:17737]
  shikimate + ATP = 3-phosphoshikimate + ADP + H(+) [RHEA:13121]

Not placed at a step:
Other members. Genes: CC85DRAFT_283811 (A0A0J0XT98)
